S-adenosyl-L-methionine biosynthesis in Flavobacterium frigoris

Class: Amino-acid biosynthesis. Proteins placed by automatic annotation (unreviewed entries).

Sub-pathway: S-adenosyl-L-methionine from L-methionine
Step 1 of 1: methionine adenosyltransferase (EC 2.5.1.6). Genes: metK (SAMN05444355_101594, A0A1H9DVW6)
  L-methionine + ATP + H2O = S-adenosyl-L-methionine + phosphate + diphosphate [RHEA:21080]
